mmsyn_V5_bmb_sw_exnh3_02 (SystemsBioinformatics/ecmtool), a genome-scale metabolic model of synthetic bacterium JCVI-Syn3A: subsystems with one or two reactions
The model file names no subsystems; reactions are grouped by the subsystem or pathway that their identifiers have in BiGG, VMH, KEGG or MetaCyc, so a group may be only a fragment of its pathway.

Pyruvate metabolism
1. Phosphotransacetylase, EC 2.3.1.8
   Acetyl-CoA + Phosphate → Acetyl phosphate + CoA  (cytosol)
   Genes: MMSYN1_0229
2. Acetate kinase, EC 2.7.2.1, 2.7.2.15
   Acetyl phosphate + ADP → Acetate + ATP  (cytosol)
   Genes: MMSYN1_0230

Histidine metabolism
1. Phosphoribosylpyrophosphate synthetase, EC 2.7.6.1
   ATP + D-ribose 5-phosphate → AMP + H+ + 5-Phospho-alpha-D-ribose 1-diphosphate  (cytosol)
   Genes: MMSYN1_0831

Oxidative Phosphorylation
1. Thioredoxin reductase (NADPH), EC 1.6.4.5, 1.8.1.9
   H+ + NADPH + Oxidized thioredoxin → NADP+ + Reduced thioredoxin  (cytosol)
   Genes: MMSYN1_0819 and MMSYN1_0065
2. Calcium transport via ABC system, EC 3.6.3, 3.6.3.8
   ATP [cytosol] + Calcium [extracellular space] + H2O [cytosol] → ADP [cytosol] + Calcium [cytosol] + H+ [cytosol] + Phosphate [cytosol]
   Genes: MMSYN1_0879

Anaplerotic Reactions
1. Inorganic diphosphatase, EC 3.6.1.1
   H2O + Diphosphate → H+ + 2 Phosphate  (cytosol)
   Genes: MMSYN1_0344

Purine metabolism
1. Deoxyadenosine kinase, EC 2.7.1.145, 2.7.1.74, 2.7.1.76
   ATP + Deoxyadenosine → ADP + DAMP + H+  (cytosol)
   Genes: MMSYN1_0330 or MMSYN1_0382

Pyrimidine metabolism
1. Pyruvate kinase(5), EC 2.7.1.40
   DADP + H+ + Phosphoenolpyruvate → DATP + Pyruvate  (cytosol)
   Genes: MMSYN1_0221
2. DCMP deaminase, EC 3.5.4.12
   DCMP + H2O → DUMP + NH3  (cytosol)
   Genes: MMSYN1_0515

Purine and Pyrimidine Biosynthesis
1. CTP synthase (glutamine), EC 6.3.4.2
   ATP + L-Glutamine + H2O + UTP → ADP + CTP + L-Glutamate + 2 H+ + Phosphate  (cytosol)
   Genes: MMSYN1_0129

Vitamins and Cofactor Biosynthesis
1. Acyl Carrier Protein Synthase, EC 3, 3.6.1.-
   apoprotein (acyl carrier protein) + CoA → Acyl carrier protein + H+ + Adenosine 3',5'-bisphosphate  (cytosol)
   Genes: MMSYN1_0513 and MMSYN1_0621

Cysteine Metabolism
1. 3',5'-bisphosphate nucleotidase, EC 3.1.3.7, 3.1.3.97
   H2O + Adenosine 3',5'-bisphosphate → AMP + Phosphate  (cytosol)
   Genes: MMSYN1_0139

Cell Wall/Membrane/Envelope Metabolism
1. 1-acylglycerol-3-phosphate O-acyltransferase
   1-acyl-glycerol 3-phosphate + ACP-R → Acyl carrier protein + phosphatidic acid  (cytosol)
   Genes: MMSYN1_0512

Galactose metabolism
1. GALU
   D-Glucose 1-phosphate + H+ + UTP → Diphosphate + UDP-glucose  (cytosol)
   Genes: MMSYN1_0115

Cell Envelope Biosynthesis
1. UDPgalactopyranose mutase, EC 5.4.99.9
   UDP-galactose → UDP-galactofuranose  (cytosol)
   Genes: MMSYN1_0814

Glutamate metabolism
1. Glutamyl-tRNA(Gln) amidotransferase, EC 6.3.5.7
   ATP + L-Glutamine + L-glutamyl-tRNA(Gln) + H2O → ADP + L-Glutaminyl-tRNA(Gln) + L-Glutamate + H+ + Phosphate  (cytosol)
   Genes: MMSYN1_0687 and MMSYN1_0688 and MMSYN1_0689

tRNA Metabolism
1. Glutamyl-tRNA synthetase (Gln), EC 6.1.1.24
   ATP + L-Glutamate + TRNA(Gln) → AMP + L-glutamyl-tRNA(Gln) + Diphosphate  (cytosol)
   Genes: MMSYN1_0126

Folate Metabolism
1. Methylenetetrahydrofolate dehydrogenase (NADP), EC 1.5.1.5
   5,10-methylenetetrahydrofolate tri-L-glutamate + NADP+ → 5,10-methenyltetrahydrofolate tri-L-glutamate + NADPH  (cytosol)
   Genes: MMSYN1_0684
2. 5 formethyltetrahydrofolate cyclo ligase, EC 6.3.3.2
   5-formyltetrahydrofolate tri-L-glutamate + ATP → ADP + 5,10-methenyltetrahydrofolate tri-L-glutamate + Phosphate  (cytosol)
   Genes: MMSYN1_0443

Glycine, serine, alanine, and threonine metabolism
1. GHMT2
   H2O + 5,10-methenyltetrahydrofolate tri-L-glutamate → 5-formyltetrahydrofolate tri-L-glutamate + H+  (cytosol)
   Genes: MMSYN1_0799